RNA processing > messenger ribonucleoparticle (mRNP) export > TREX/THO mRNP trafficking complex > UAP56-associated mRNA export factor (MOS11)
Lactuca sativa, MapMan bin assignment (PLAZA 5.0)

Identifier: 16.10.1.4
Parent bin: RNA processing > messenger ribonucleoparticle (mRNP) export > TREX/THO mRNP trafficking complex

Genes assigned to this bin (1):
- Lsat_1_v5_gn_2_110120
